Photobacterium_phosphoreum_S22_bc18__testmultiplegenomes.RAST.fbamodel (TheMEMOLab/SalmonMicrobialGenomeAtlas_SMGA): Fatty acid elongation
Organism: Photobacterium phosphoreum
14 reactions and 6 genes.
The model file names no subsystems; reactions are grouped by the subsystem or pathway that their identifiers have in BiGG, VMH, KEGG or MetaCyc, so a group may be only a fragment of its pathway.

- (S)-3-Hydroxyhexadecanoyl-CoA ⇌ H2O + (2E)-Hexadecenoyl-CoA in the cytosol_0. (S)-3-Hydroxyhexadecanoyl-CoA hydro-lyase (EC 4.2.1.17, 4.2.1.74), encoded by Photobacterium_phosphoreum_S22_bc18__testmultiplegenomes.RAST.CDS.341 or Photobacterium_phosphoreum_S22_bc18__testmultiplegenomes.RAST.CDS.2566.
- NAD + (S)-Hydroxyhexanoyl-CoA ⇌ NADH + H+ + 3-Oxohexanoyl-CoA in the cytosol_0. (S)-Hydroxyhexanoyl-CoA:NAD+ oxidoreductase (EC 1.1.1.211, 1.1.1.35), encoded by Photobacterium_phosphoreum_S22_bc18__testmultiplegenomes.RAST.CDS.341 or Photobacterium_phosphoreum_S22_bc18__testmultiplegenomes.RAST.CDS.2566.
- Acetyl-CoA + Butyryl-CoA ⇌ CoA + 3-Oxohexanoyl-CoA in the cytosol_0. butanoyl CoA acetyl CoA C butanoyltransferase (EC 2.3.1.16, 2.3.1.9), encoded by (Photobacterium_phosphoreum_S22_bc18__testmultiplegenomes.RAST.CDS.3220 or Photobacterium_phosphoreum_S22_bc18__testmultiplegenomes.RAST.CDS.2567 or Photobacterium_phosphoreum_S22_bc18__testmultiplegenomes.RAST.CDS.340) or Photobacterium_phosphoreum_S22_bc18__testmultiplegenomes.RAST.CDS.3220.
- (S)-Hydroxyhexanoyl-CoA ⇌ H2O + (2E)-Hexenoyl-CoA in the cytosol_0. (S)-Hydroxyhexanoyl-CoA hydro-lyase (EC 4.2.1.-, 4.2.1.17, 4.2.1.74), encoded by Photobacterium_phosphoreum_S22_bc18__testmultiplegenomes.RAST.CDS.341 or Photobacterium_phosphoreum_S22_bc18__testmultiplegenomes.RAST.CDS.2566.
- Acetyl-CoA + Hexanoyl-CoA ⇌ CoA + 3-Oxooctanoyl-CoA in the cytosol_0. Hexanoyl-CoA:acetyl-CoA C-acyltransferase (EC 2.3.1.16), encoded by Photobacterium_phosphoreum_S22_bc18__testmultiplegenomes.RAST.CDS.2567 or Photobacterium_phosphoreum_S22_bc18__testmultiplegenomes.RAST.CDS.3220 or Photobacterium_phosphoreum_S22_bc18__testmultiplegenomes.RAST.CDS.340.
- (S)-Hydroxydecanoyl-CoA ⇌ H2O + (2E)-Decenoyl-CoA in the cytosol_0. (S)-Hydroxydecanoyl-CoA hydro-lyase (EC 4.2.1.17, 4.2.1.74), encoded by Photobacterium_phosphoreum_S22_bc18__testmultiplegenomes.RAST.CDS.341 or Photobacterium_phosphoreum_S22_bc18__testmultiplegenomes.RAST.CDS.2566.
- (S)-3-Hydroxydodecanoyl-CoA ⇌ H2O + (2E)-Dodecenoyl-CoA in the cytosol_0. (S)-3-Hydroxydodecanoyl-CoA hydro-lyase (EC 4.2.1.17, 4.2.1.74), encoded by Photobacterium_phosphoreum_S22_bc18__testmultiplegenomes.RAST.CDS.341 or Photobacterium_phosphoreum_S22_bc18__testmultiplegenomes.RAST.CDS.2566.
- Acetyl-CoA + Octanoyl-CoA ⇌ CoA + 3-Oxodecanoyl-CoA in the cytosol_0. Octanoyl-CoA:acetyl-CoA C-acyltransferase (EC 2.3.1.16), encoded by (Photobacterium_phosphoreum_S22_bc18__testmultiplegenomes.RAST.CDS.340 or Photobacterium_phosphoreum_S22_bc18__testmultiplegenomes.RAST.CDS.2567 or Photobacterium_phosphoreum_S22_bc18__testmultiplegenomes.RAST.CDS.3220) or (Photobacterium_phosphoreum_S22_bc18__testmultiplegenomes.RAST.CDS.2567 or Photobacterium_phosphoreum_S22_bc18__testmultiplegenomes.RAST.CDS.3220 or Photobacterium_phosphoreum_S22_bc18__testmultiplegenomes.RAST.CDS.340).
- Acetyl-CoA + Myristoyl-CoA ⇌ CoA + 3-Oxopalmitoyl-CoA in the cytosol_0. myristoyl-CoA:acetylCoA C-myristoyltransferase (EC 2.3.1.155, 2.3.1.16), encoded by Photobacterium_phosphoreum_S22_bc18__testmultiplegenomes.RAST.CDS.340 or Photobacterium_phosphoreum_S22_bc18__testmultiplegenomes.RAST.CDS.2567 or Photobacterium_phosphoreum_S22_bc18__testmultiplegenomes.RAST.CDS.3220.
- (S)-Hydroxyoctanoyl-CoA ⇌ H2O + (2E)-Octenoyl-CoA in the cytosol_0. (S)-Hydroxyoctanoyl-CoA hydro-lyase (EC 4.2.1.17, 4.2.1.74), encoded by Photobacterium_phosphoreum_S22_bc18__testmultiplegenomes.RAST.CDS.341 or Photobacterium_phosphoreum_S22_bc18__testmultiplegenomes.RAST.CDS.2566.
- Acetyl-CoA + Decanoyl-CoA ⇌ CoA + 3-Oxododecanoyl-CoA in the cytosol_0. Decanoyl-CoA:acetyl-CoA C-acyltransferase (EC 2.3.1.16), encoded by (Photobacterium_phosphoreum_S22_bc18__testmultiplegenomes.RAST.CDS.340 or Photobacterium_phosphoreum_S22_bc18__testmultiplegenomes.RAST.CDS.3220 or Photobacterium_phosphoreum_S22_bc18__testmultiplegenomes.RAST.CDS.2567) or (Photobacterium_phosphoreum_S22_bc18__testmultiplegenomes.RAST.CDS.3220 or Photobacterium_phosphoreum_S22_bc18__testmultiplegenomes.RAST.CDS.2567 or Photobacterium_phosphoreum_S22_bc18__testmultiplegenomes.RAST.CDS.340).
- H2O + Palmitoyl-CoA → CoA + H+ + Palmitate in the cytosol_0. Palmitoyl-CoA hydrolase (EC 3.1.2.2, 3.1.2.22), encoded by Photobacterium_phosphoreum_S22_bc18__testmultiplegenomes.RAST.CDS.354.
- (S)-3-Hydroxytetradecanoyl-CoA ⇌ H2O + (2E)-Tetradecenoyl-CoA in the cytosol_0. (S)-3-Hydroxytetradecanoyl-CoA hydro-lyase (EC 4.2.1.17, 4.2.1.74), encoded by Photobacterium_phosphoreum_S22_bc18__testmultiplegenomes.RAST.CDS.2566 or Photobacterium_phosphoreum_S22_bc18__testmultiplegenomes.RAST.CDS.341.
- Acetyl-CoA + Lauroyl-CoA ⇌ CoA + 3-Oxotetradecanoyl-CoA in the cytosol_0. Lauroyl-CoA:acetyl-CoA C-acyltransferase (EC 2.3.1.16), encoded by (Photobacterium_phosphoreum_S22_bc18__testmultiplegenomes.RAST.CDS.340 or Photobacterium_phosphoreum_S22_bc18__testmultiplegenomes.RAST.CDS.3220 or Photobacterium_phosphoreum_S22_bc18__testmultiplegenomes.RAST.CDS.2567) or (Photobacterium_phosphoreum_S22_bc18__testmultiplegenomes.RAST.CDS.340 or Photobacterium_phosphoreum_S22_bc18__testmultiplegenomes.RAST.CDS.3220 or Photobacterium_phosphoreum_S22_bc18__testmultiplegenomes.RAST.CDS.2567).

Genes: Photobacterium_phosphoreum_S22_bc18__testmultiplegenomes.RAST.CDS.341, Photobacterium_phosphoreum_S22_bc18__testmultiplegenomes.RAST.CDS.2566, Photobacterium_phosphoreum_S22_bc18__testmultiplegenomes.RAST.CDS.3220, Photobacterium_phosphoreum_S22_bc18__testmultiplegenomes.RAST.CDS.2567, Photobacterium_phosphoreum_S22_bc18__testmultiplegenomes.RAST.CDS.340, Photobacterium_phosphoreum_S22_bc18__testmultiplegenomes.RAST.CDS.354